Pathway: Thiamine metabolism - Pseudomonas hygromyciniae
KEGG pathway phyg00730
Organism: Pseudomonas hygromyciniae (Prokaryotes > Bacteria > other Gammaproteobacteria > Pseudomonas)
Genes are placed on KEGG's reference pathway by orthology. The organism may not use every step.
Only part of this genome's gene assignments is listed here.
Class: Metabolism > Metabolism of cofactors and vitamins

[Reactions]
Adenylyl-[sulfur-carrier protein] => Thiocarboxy-[sulfur-carrier protein]. [Enzyme]-S-sulfanylcysteine + Adenylyl-[sulfur-carrier protein] + Reduced acceptor <=> AMP + Thiocarboxy-[sulfur-carrier protein] + [Enzyme]-cysteine + Acceptor (R07461, EC 2.8.1.4). Catalysed by tRNA uracil 4-sulfurtransferase: thiI (JTY93_01555).
Aminoimidazole ribotide => 4-Amino-2-methyl-5-(phosphooxymethyl)pyrimidine. Aminoimidazole ribotide + S-Adenosyl-L-methionine <=> 4-Amino-2-methyl-5-(phosphooxymethyl)pyrimidine + 5'-Deoxyadenosine + L-Methionine + Formate + CO (R03472, EC 4.1.99.17). Catalysed by phosphomethylpyrimidine synthase: thiC (JTY93_02270).
Glycine => Iminoglycine. Glycine + Oxygen <=> Iminoglycine + Hydrogen peroxide (R07463, EC 1.4.3.19). Catalysed by glycine oxidase: thiO (JTY93_22670).
Thiamin monophosphate => Thiamine. Thiamin monophosphate + H2O <=> Thiamine + Orthophosphate (R02135, EC 3.1.3.100). Catalysed by ribosome biogenesis GTPase / thiamine phosphate phosphatase: rsgA (JTY93_02365).
Thiamin diphosphate => Thiamin monophosphate. Thiamin diphosphate + H2O <=> Thiamin monophosphate + Orthophosphate (R00615, EC 3.6.1.-). Catalysed by ribosome biogenesis GTPase / thiamine phosphate phosphatase: rsgA.
Thiamin diphosphate => Thiamin triphosphate. Thiamin diphosphate + ADP <=> Thiamin triphosphate + AMP (R11319, EC 2.7.4.3). Catalysed by adenylate kinase: adk (JTY93_05580).
[Enzyme]-cysteine + L-Cysteine => [Enzyme]-S-sulfanylcysteine. [Enzyme]-cysteine + L-Cysteine <=> [Enzyme]-S-sulfanylcysteine + L-Alanine (R07460, EC 2.8.1.7). Catalysed by cysteine desulfurase: JTY93_05100, JTY93_09650.
